L-tryptophan biosynthesis in Candidatus Tachikawaea gelatinosa

Class: Amino-acid biosynthesis. Proteins placed by automatic annotation (unreviewed entries).

Sub-pathway: L-tryptophan from chorismate
Step 1 of 5: anthranilate synthase (EC 4.1.3.27). Genes: trpE (TGUWTKB_5400, A0A090BWK5)
  chorismate + L-glutamine = anthranilate + pyruvate + L-glutamate + H(+) [RHEA:21732]
Step 2 of 5: anthranilate phosphoribosyltransferase (EC 2.4.2.18). Genes: trpD (TGUWTKB_5420, A0A090AJY2)
  N-(5-phospho-beta-D-ribosyl)anthranilate + diphosphate = 5-phospho-alpha-D-ribose 1-diphosphate + anthranilate [RHEA:11768]
Step 4 of 5: indole-3-glycerol-phosphate synthase (EC 4.1.1.48); phosphoribosylanthranilate isomerase (EC 5.3.1.24). Genes: trpC (TGUWTKB_5430, A0A090AM86)
  1-(2-carboxyphenylamino)-1-deoxy-D-ribulose 5-phosphate + H(+) = (1S,2R)-1-C-(indol-3-yl)glycerol 3-phosphate + CO2 + H2O [RHEA:23476]
  N-(5-phospho-beta-D-ribosyl)anthranilate = 1-(2-carboxyphenylamino)-1-deoxy-D-ribulose 5-phosphate [RHEA:21540]
Step 5 of 5: tryptophan synthase (EC 4.2.1.20). Genes: trpB (TGUWTKB_5440, A0A090ASB9), trpA (TGUWTKB_5450, A0A090BWK6)
  (1S,2R)-1-C-(indol-3-yl)glycerol 3-phosphate + L-serine = D-glyceraldehyde 3-phosphate + L-tryptophan + H2O [RHEA:10532]
